RNA processing > messenger ribonucleoparticle (mRNP) export > TREX/THO mRNP trafficking complex
Carica papaya, MapMan bin assignment (PLAZA 5.0)

Identifier: 16.10.1
Parent bin: RNA processing > messenger ribonucleoparticle (mRNP) export
Child terms with annotated genes: RNA processing > messenger ribonucleoparticle (mRNP) export > TREX/THO mRNP trafficking complex > THO subcomplex (7); RNA processing > messenger ribonucleoparticle (mRNP) export > TREX/THO mRNP trafficking complex > mRNA export adaptor activities (4); RNA processing > messenger ribonucleoparticle (mRNP) export > TREX/THO mRNP trafficking complex > helicase (UAP56) (1); RNA processing > messenger ribonucleoparticle (mRNP) export > TREX/THO mRNP trafficking complex > UAP56-associated mRNA export factor (MOS11) (1); RNA processing > messenger ribonucleoparticle (mRNP) export > TREX/THO mRNP trafficking complex > regulatory mRNA export factor (SDE5) (3); RNA processing > messenger ribonucleoparticle (mRNP) export > TREX/THO mRNP trafficking complex > regulatory mRNA export factor (ZC11A) (1)

RNA processing > messenger ribonucleoparticle (mRNP) export > TREX/THO mRNP trafficking complex > THO subcomplex (7):
- Cpa.g.sc14.58
- Cpa.g.sc28.145
- Cpa.g.sc2.149
- Cpa.g.sc51.83
- Cpa.g.sc2.153
- Cpa.g.sc49.27
- Cpa.g.sc12.78

RNA processing > messenger ribonucleoparticle (mRNP) export > TREX/THO mRNP trafficking complex > mRNA export adaptor activities (4):
Cpa.g.sc1111.1, Cpa.g.sc188.9, Cpa.g.sc190.14, Cpa.g.sc79.29

RNA processing > messenger ribonucleoparticle (mRNP) export > TREX/THO mRNP trafficking complex > helicase (UAP56) (1):
- Cpa.g.sc259.6

RNA processing > messenger ribonucleoparticle (mRNP) export > TREX/THO mRNP trafficking complex > UAP56-associated mRNA export factor (MOS11) (1):
Cpa.g.sc114.33

RNA processing > messenger ribonucleoparticle (mRNP) export > TREX/THO mRNP trafficking complex > regulatory mRNA export factor (SDE5) (3):
Cpa.g.sc27.52, Cpa.g.sc415.3, Cpa.g.sc80.45

RNA processing > messenger ribonucleoparticle (mRNP) export > TREX/THO mRNP trafficking complex > regulatory mRNA export factor (ZC11A) (1):
- Cpa.g.sc2267.1
